MapMan bin: Chromatin organisation > nucleosome remodeling > SWI/SNF chromatin remodeling complexes > core modules > component ARP7
Species: Punica granatum
Database: MapMan bin assignment (PLAZA 5.0)
Identifier: 12.4.1.1.4
Parent bin: Chromatin organisation > nucleosome remodeling > SWI/SNF chromatin remodeling complexes > core modules

Genes assigned to this bin (1):
- PGR031G0654
